Hopanoid biosynthesis in Paenibacillus lutimineralis

Class: Secondary metabolite biosynthesis. Proteins placed by automatic annotation (unreviewed entries).

Other members. Genes: shc (EI981_01490, A0A3S9V680)
